Organism: Ktedonobacter racemifer DSM 44963. Proteins placed by automatic annotation (unreviewed entries).

Sub-pathway: isopentenyl diphosphate from 1-deoxy-D-xylulose 5-phosphate
Step 1 of 6: 1-deoxy-D-xylulose-5-phosphate reductoisomerase (EC 1.1.1.267). Genes: dxr (Krac_7775, D6TL26)
  2-C-methyl-D-erythritol 4-phosphate + NADP(+) = 1-deoxy-D-xylulose 5-phosphate + NADPH + H(+) [RHEA:13717]
Step 2 of 6: 2-C-methyl-D-erythritol 4-phosphate cytidylyltransferase (EC 2.7.7.60). Genes: ispD (Krac_11276, D6TJV3)
  2-C-methyl-D-erythritol 4-phosphate + CTP + H(+) = 4-CDP-2-C-methyl-D-erythritol + diphosphate [RHEA:13429]
Step 3 of 6: 4-(cytidine 5'-diphospho)-2-C-methyl-D-erythritol kinase (EC 2.7.1.148). Genes: ispE (Krac_11286, D6TJW3)
  4-CDP-2-C-methyl-D-erythritol + ATP = 4-CDP-2-C-methyl-D-erythritol 2-phosphate + ADP + H(+) [RHEA:18437]
Step 4 of 6: 2-C-methyl-D-erythritol 2,4-cyclodiphosphate synthase (EC 4.6.1.12). Genes: ispF (Krac_11277, D6TJV4)
  4-CDP-2-C-methyl-D-erythritol 2-phosphate = 2-C-methyl-D-erythritol 2,4-cyclic diphosphate + CMP [RHEA:23864]
Step 5 of 6: (E)-4-hydroxy-3-methylbut-2-enyl-diphosphate synthase (flavodoxin) (EC 1.17.7.3). Genes: ispG (Krac_7773, D6TL24)
  (2E)-4-hydroxy-3-methylbut-2-enyl diphosphate + oxidized [flavodoxin] + H2O + 2 H(+) = 2-C-methyl-D-erythritol 2,4-cyclic diphosphate + reduced [flavodoxin] [RHEA:43604]
Step 6 of 6: 4-hydroxy-3-methylbut-2-enyl diphosphate reductase (EC 1.17.7.4). Genes: ispH (Krac_12351, D6TGK6)
  dimethylallyl diphosphate + 2 oxidized [2Fe-2S]-[ferredoxin] + H2O = (2E)-4-hydroxy-3-methylbut-2-enyl diphosphate + 2 reduced [2Fe-2S]-[ferredoxin] + 2 H(+) [RHEA:24825]
  isopentenyl diphosphate + 2 oxidized [2Fe-2S]-[ferredoxin] + H2O = (2E)-4-hydroxy-3-methylbut-2-enyl diphosphate + 2 reduced [2Fe-2S]-[ferredoxin] + 2 H(+) [RHEA:24488]

Pathway: isopentenyl diphosphate biosynthesis via DXP pathway (isoprenoid biosynthesis) in Ktedonobacter racemifer DSM 44963.
